Coenzyme F0 biosynthesis in Micromonospora endophytica

Class: Cofactor biosynthesis. Proteins placed by automatic annotation (unreviewed entries).

Member: 5-amino-6-(D-ribitylamino)uracil--L-tyrosine 4-hydroxyphenyl transferase (EC 2.5.1.147); 7,8-didemethyl-8-hydroxy-5-deazariboflavin synthase (EC 4.3.1.32). Genes: fbiC (C1I93_24250, A0A2W2CBC6)
  5-amino-6-(D-ribitylamino)uracil + L-tyrosine + S-adenosyl-L-methionine = 5-amino-5-(4-hydroxybenzyl)-6-(D-ribitylimino)-5,6-dihydrouracil + 2-iminoacetate + 5'-deoxyadenosine + L-methionine + H(+) [RHEA:55200]
  5-amino-5-(4-hydroxybenzyl)-6-(D-ribitylimino)-5,6-dihydrouracil + S-adenosyl-L-methionine = 7,8-didemethyl-8-hydroxy-5-deazariboflavin + 5'-deoxyadenosine + L-methionine + NH4(+) + H(+) [RHEA:55204]
